One subsystem of 1076744.3 (emmamglass/ProbioticsAndWomensHealth), a genome-scale metabolic model of Allofranklinella schreckenbergeri: 63 reactions and 83 genes.
The model file names no subsystems; reactions are grouped by the subsystem or pathway that their identifiers have in BiGG, VMH, KEGG or MetaCyc, so a group may be only a fragment of its pathway.
The model names genes by KEGG entries, such as mdu:MDUV_43190. These are probably homologs, not this organism's own genes.

1. APS:ATP adenylyltransferase, EC 2.7.7.53
   APS + ATP => Sulfate + AppppA + H+  (cytosol)
   Genes: mdu:MDUV_43190 or tgy:X802_03420 or pho:PH1001

2. Bis(5'-Nucleosyl)-Tetraphosphatase (Symmetrical), EC 3.6.1.41
   H2O + AppppA <=> 2 ADP  (cytosol)
   Genes: bli:BL05112 or dia:Dtpsy_1064

3. ADP:ATP adenylyltransferase, EC 2.7.7.53
   ADP + ATP => Phosphate + H+ + AppppA  (cytosol)
   Genes: mdu:MDUV_43190 or tgy:X802_03420 or pho:PH1001

4. Gtp Diphosphokinase, EC 2.7.6.5
   GTP + ATP <=> Guanosine 5'-triphosphate,3'-diphosphate + AMP + 2 H+  (cytosol)
   Genes: vaa:AX767_14255 or melm:C7H73_09690

5. Guanosine-5'-Triphosphate,3'-Diphosphate Pyrophosphatase, EC 3.6.1.11, 3.6.1.40
   H2O + Guanosine 5'-triphosphate,3'-diphosphate => Phosphate + H+ + Guanosine 3',5'-bis(diphosphate)  (cytosol)
   Genes: tid:Thein_0147 or hpse:HPF_14410

6. Guanosine-3',5'-bis(diphosphate) 3'-pyrophosphohydrolase, EC 3.1.7.2
   Guanosine 3',5'-bis(diphosphate) + H2O => GDP + PPi  (cytosol)
   Genes: vaa:AX767_14255 or dug:HH213_02990

7. Diphosphate 5-Phospho-Alpha-D-Ribosyltransferase, EC 2.4.2.22, 2.4.2.7, 2.4.2.8
   Guanine + PRPP => GMP + PPi + H+  (cytosol)
   Genes: syf:Synpcc7942_2454 or cser:CCO03_00165 or afc:AFAEC_0988

8. 5'-AMP nucleotidase, EC 3.1.3.5
   H2O + GMP <=> Guanosine + Phosphate  (cytosol)
   Genes: mdv:C5Q96_06450 or ome:OLMES_4929 or cyc:PCC7424_3593 or acel:acsn021_34180 or acra:BSY15_2807

9. Guanylate Kinase, EC 2.7.4.8
   ATP + H+ + GMP <=> ADP + GDP  (cytosol)
   Genes: ajs:Ajs_0947

10. 1-(5'-Phosphoribosyl)-5-Amino-4-Imidazolecarboxamide:Pyrophosphate Phosphoribosyltransferase, EC 2.4.2.7
   5-Amino-4-imidazolecarboxyamide + PRPP => AICAR + PPi + H+  (cytosol)
   Genes: syf:Synpcc7942_2454 or cser:CCO03_00165

11. 6-N-(1,2-Dicarboxyethyl)Amp Amp-Lyase, EC 4.3.2.2
   SAICAR <=> Fumarate + AICAR  (cytosol)
   Genes: mela:C6568_10150

12. 6-N-(1,2-dicarboxyethyl)AMP AMP-lyase, EC 4.3.2.2
   Adenylosuccinate <=> AMP + Fumarate  (cytosol)
   Genes: mela:C6568_10150

13. 10-Formyltetrahydrofolate:5'-phosphoribosyl-5-amino-4-, EC 2.1.2.3
   10-Formyltetrahydrofolate + AICAR <=> FAICAR + Tetrahydrofolate  (cytosol)
   Genes: otk:C6570_06820

14. Phosphoribosylglycinamide Formyltransferase, EC 2.1.2.2
   10-Formyltetrahydrofolate + GAR <=> H+ + Tetrahydrofolate + N-Formyl-GAR  (cytosol)
   Genes: dia:Dtpsy_2729

15. Phosphoribosylformylglycinamidine Synthase, EC 6.3.5.3
   H2O + ATP + L-Glutamine + N-Formyl-GAR => ADP + Phosphate + L-Glutamate + H+ + 5'-Phosphoribosylformylglycinamidine  (cytosol)
   Genes: aav:Aave_3099 or hco:LOKO_01542

16. Phosphoribosylformylglycinamidine Cyclo-Ligase, EC 6.3.3.1
   5'-Phosphoribosylformylglycinamidine + ATP <=> ADP + Phosphate + H+ + AIR  (cytosol)
   Genes: aaa:Acav_3193

17. 5-Amino-1-(5-Phospho-D-Ribosyl)Imidazole:Carbon-Dioxide Ligase (Adp-Forming), EC 6.3.4.18
   AIR + ATP + H2CO3 => 5-phosphoribosyl-5-carboxyaminoimidazole + ADP + Phosphate + 2 H+  (cytosol)
   Genes: vpd:VAPA_1c52830

18. IMP 1,2-hydrolase (decyclizing), EC 2.1.2.3, 3.5.4.10
   FAICAR => H2O + IMP  (cytosol)
   Genes: otk:C6570_06820

19. IMP dehydrogenase, EC 1.1.1.205
   IMP + H2O + NAD <=> XMP + NADH + H+  (cytosol)
   Genes: llu:AKJ09_10248 or oto:ADJ79_04290

20. Xanthosine 5'-Phosphate Phosphohydrolase, EC 3.1.3.5
   H2O + XMP => Xanthosine + Phosphate  (cytosol)
   Genes: mdv:C5Q96_06450 or ome:OLMES_4929 or cyc:PCC7424_3593 or acel:acsn021_34180 or acra:BSY15_2807

21. Gmp Synthetase, EC 6.3.4.1, 6.3.5.2
   ATP + NH3 + XMP => PPi + AMP + 3 H+ + GMP  (cytosol)
   Genes: lmir:NCTC12852_01683

22. GMP synthase, EC 6.3.5.2
   H2O + ATP + L-Glutamine + XMP => PPi + AMP + L-Glutamate + 3 H+ + GMP  (cytosol)
   Genes: lmir:NCTC12852_01683

23. 5'-AMP nucleotidase, EC 3.1.3.5, 3.1.3.99
   H2O + IMP <=> Inosine + Phosphate  (cytosol)
   Genes: mdv:C5Q96_06450 or ome:OLMES_4929 or cyc:PCC7424_3593 or acel:acsn021_34180 or acra:BSY15_2807

24. ADENYLOSUCCINATE-SYNTHASE-RXN, EC 6.3.4.4
   GTP + L-Aspartate + IMP => Adenylosuccinate + Phosphate + GDP + 2 H+  (cytosol)
   Genes: drg:H9K76_16665

25. Adenylate Cyclase, Nucleus, EC 4.6.1.1
   ATP => cAMP + PPi + H+  (cytosol)
   Genes: rhl:LPU83_pLPU83d0820 or mtun:MTUNDRAET4_3141 or teh:GKE56_07695 or lbo:LBWT_16550 or arp:NIES39_E02730 or msl:Msil_1887 or rga:RGR602_CH00817 or aba:Acid345_2395 or oxy:HCG48_15465 or hau:Haur_1502 or bof:FQV39_14950 or tpx:Turpa_1391 or sulr:B649_05835 or lss:NCTC12082_02769 or oac:Oscil6304_5106

26. Adenosine 3',5'-Phosphate 5'-Nucleotidohydrolase, Nucleus, EC 3.1.4.17, 3.1.4.53
   H2O + cAMP => AMP + H+  (cytosol)
   Genes: ccoh:SAMEA4530647_0482 or fsy:FsymDg_3445

27. Guanylate Cyclase, Nucleus, EC 4.6.1.1, 4.6.1.2
   GTP => cGMP + PPi + H+  (cytosol)
   Genes: rhl:LPU83_pLPU83d0820 or mtun:MTUNDRAET4_3141 or teh:GKE56_07695 or lbo:LBWT_16550 or arp:NIES39_E02730 or msl:Msil_1887 or rga:RGR602_CH00817 or aba:Acid345_2395 or oxy:HCG48_15465 or hau:Haur_1502 or bof:FQV39_14950 or tpx:Turpa_1391 or sulr:B649_05835 or lss:NCTC12082_02769 or oac:Oscil6304_5106

28. Atp:Damp Phosphotransferase, EC 2.7.4.11, 2.7.4.3
   dAMP + ATP + H+ <=> dADP + ADP  (cytosol)
   Genes: hpse:HPF_13510

29. dATP:pyruvate 2-O-phosphotransferase, EC 2.7.1.40
   Phosphoenolpyruvate + H+ + dADP <=> dATP + Pyruvate  (cytosol)
   Genes: rsm:CMR15_mp30096

30. GTP:pyruvate 2-O-phosphotransferase, EC 2.7.1.40
   GDP + Phosphoenolpyruvate + H+ <=> Pyruvate + GTP  (cytosol)
   Genes: rsm:CMR15_mp30096

31. dATP:pyruvate O2-phosphotransferase, EC 2.7.1.40
   dGDP + Phosphoenolpyruvate + H+ <=> Pyruvate + dGTP  (cytosol)
   Genes: rsm:CMR15_mp30096

32. dGTP triphosphohydrolase, EC 3.1.5.1
   dGTP + H2O <=> Deoxyguanosine + Triphosphate + H+  (cytosol)
   Genes: del:DelCs14_1042 or mfla:GO485_16040

33. 2'-Deoxyguanosine 5'-triphosphate diphosphohydrolase, EC 3.6.1.-, 3.6.1.19
   H2O + dGTP => dGMP + PPi + 2 H+  (cytosol)
   Genes: gct:GC56T3_0826 or dts:BI380_14800

34. 2'-Deoxyguanosine 5'-monophosphate phosphohydrolase, EC 3.1.3.5
   H2O + dGMP => Phosphate + Deoxyguanosine  (cytosol)
   Genes: mdv:C5Q96_06450 or ome:OLMES_4929 or cyc:PCC7424_3593 or acel:acsn021_34180 or acra:BSY15_2807

35. Dgmp Phosphotransferase, EC 2.7.4.12, 2.7.4.8
   ATP + H+ + dGMP <=> ADP + dGDP  (cytosol)
   Genes: ajs:Ajs_0947

36. 2'-Deoxyguanosine 5'-diphosphate:oxidized-thioredoxin, EC 1.17.4.1
   GDP + trdrd <=> H2O + dGDP + trdox  (cytosol)
   Genes: sfc:Spiaf_0746 or rla:Rhola_00001740 or pzi:CWO85_01355 or kgy:EHF36_11170 or pacr:FXN63_23175

37. Dgdp Phosphotransferase, EC 2.7.4.6
   ATP + dGDP <=> ADP + dGTP  (cytosol)
   Genes: cke:B5M06_01155

38. 2'-Deoxyadenosine 5'-diphosphate:oxidized-thioredoxin, EC 1.17.4.1
   ADP + trdrd <=> H2O + dADP + trdox  (cytosol)
   Genes: sfc:Spiaf_0746 or rla:Rhola_00001740 or pzi:CWO85_01355 or kgy:EHF36_11170 or pacr:FXN63_23175

39. Dadp Phosphotransferase, EC 2.7.4.6
   ATP + dADP <=> ADP + dATP  (cytosol)
   Genes: cke:B5M06_01155

40. Adenylokinase, EC 2.7.4.3
   ATP + AMP + H+ <=> 2 ADP  (cytosol)
   Genes: hpse:HPF_13510

41. XTP pyrophosphohydrolase, EC 3.6.1.-, 3.6.1.19, 3.6.1.66
   XTP + H2O => PPi + 2 H+ + XMP  (cytosol)
   Genes: gct:GC56T3_0826 or dts:BI380_14800

42. GTP diphosphohydrolase (diphosphate-forming), EC 3.6.1.19, 3.6.1.8
   H2O + GTP => PPi + 2 H+ + GMP  (cytosol)
   Genes: gct:GC56T3_0826 or dts:BI380_14800

43. 5'-Nucleotidase, EC 3.1.3.5
   H2O + AMP => Adenosine + Phosphate  (cytosol)
   Genes: mdv:C5Q96_06450 or ome:OLMES_4929 or cyc:PCC7424_3593 or acel:acsn021_34180 or acra:BSY15_2807

44. ADENOSINE-KINASE-RXN, EC 2.7.1.20, 2.7.1.74
   ATP + Adenosine => ADP + AMP + H+  (cytosol)
   Genes: rta:Rta_10020

45. 2'-Deoxyadenosine 5'-monophosphate phosphohydrolase, EC 3.1.3.5
   H2O + dAMP => Deoxyadenosine + Phosphate  (cytosol)
   Genes: mdv:C5Q96_06450 or ome:OLMES_4929 or cyc:PCC7424_3593 or acel:acsn021_34180 or acra:BSY15_2807

46. Sulfate Adenylyltransferase, EC 2.7.7.4
   PPi + APS => ATP + Sulfate  (cytosol)
   Genes: actp:B6G06_02445 or brr:C1N80_09495 or aot:AcetOri_orf00361 or aol:S58_11700 or rpt:Rpal_0824 or mmar:MODMU_5066 or bot:CIT37_06100 or met:M446_5479

47. 3.6.4.9-RXN, EC 3.6.1.15, 3.6.1.3, 3.6.1.5
   H2O + ATP => ADP + Phosphate + H+  (cytosol)
   Genes: cmq:B840_02390 or cti:RALTA_A3123 or shd:SUTH_00835 or agv:OJF2_60240 or ctt:CtCNB1_0570 or pdx:Psed_6401 or gps:C427_1952

48. Glutamine Ribosylpyrophosphate 5-Phosphate Amidotransferase, EC 2.4.2.14
   H2O + L-Glutamine + PRPP => PPi + L-Glutamate + H+ + 5-Phosphoribosylamine  (cytosol)
   Genes: amon:H9L24_02575

49. Phosphoribosylglycinamide Synthetase, EC 6.3.4.13
   5-Phosphoribosylamine + ATP + Glycine => GAR + ADP + Phosphate + H+  (cytosol)
   Genes: adn:Alide_2150 or mtw:CQW49_04980

50. Amp Phosphoribohydrolase, EC 3.2.2.4
   H2O + AMP <=> alpha-D-Ribose 5-phosphate + Adenine  (cytosol)
   Genes: mec:Q7C_2179

51. ADENPRIBOSYLTRAN-RXN, EC 2.4.2.7, 2.4.2.8
   PRPP + Adenine => PPi + AMP + H+  (cytosol)
   Genes: syf:Synpcc7942_2454 or cser:CCO03_00165

52. Adenylylsulfate Kinase, EC 2.7.1.25
   ATP + APS <=> 3-phosphoadenylylsulfate + ADP + H+  (cytosol)
   Genes: aot:AcetOri_orf00361 or aol:S58_11700 or rpt:Rpal_0824 or mmar:MODMU_5066 or bot:CIT37_06100

53. 5-carboxyamino-1-(5-phospho-D-ribosyl)imidazole carboxymutase, EC 5.4.99.18
   5'-Phosphoribosyl-4-carboxy-5-aminoimidazole => H+ + 5-phosphoribosyl-5-carboxyaminoimidazole  (cytosol)
   Genes: del:DelCs14_5534

54. Adp-Ribose Pyrophosphatase, EC 3.6.1.-, 3.6.1.13, 3.6.1.21
   ADPribose + H2O => AMP + 2 H+ + ribose-5-phosphate  (cytosol)
   Genes: smaf:D781_4332

55. ATP:IDP phosphotransferase, EC 2.7.4.6
   ATP + IDP <=> ADP + ITP  (cytosol)
   Genes: cke:B5M06_01155

56. Inosine 5'-triphosphate pyrophosphohydrolase, EC 3.6.1.-, 3.6.1.19, 3.6.1.8
   ITP + H2O => PPi + 2 H+ + IMP  (cytosol)
   Genes: gct:GC56T3_0826 or dts:BI380_14800

57. ATP:ADP phosphatransferase
   =>
   Genes: cke:B5M06_01155 Closed in the default model.

58. Gdp Phosphotransferase, EC 2.7.4.6
   ATP + GDP <=> ADP + GTP  (cytosol)
   Genes: cke:B5M06_01155

59. Atp:Didp Phosphotransferase, EC 2.7.4.6
   dIDP + ATP <=> dITP + ADP  (cytosol)
   Genes: cke:B5M06_01155

60. 2'-Deoxyinosine-5'-triphosphate pyrophosphohydrolase, EC 3.6.1.-, 3.6.1.19
   dITP + H2O => dIMP + PPi + 2 H+  (cytosol)
   Genes: gct:GC56T3_0826 or dts:BI380_14800

61. Urate,Nadh:Oxygen Oxidoreductase (5-Hydroxyisourate Forming), EC 1.14.13.113
   Urate + NADH + O2 + H+ => 5-Hydroxyisourate + H2O + NAD  (cytosol)
   Genes: kgy:EHF36_08190

62. Xmp:Pyrophosphate Phosphoribosyltransferase, EC 2.4.2.22, 2.4.2.8
   XAN + PRPP => PPi + H+ + XMP  (cytosol)
   Genes: afc:AFAEC_0988

63. Phosphoribosylaminoimidazole-Succinocarboxamide Synthetase, EC 6.3.2.6
   ATP + L-Aspartate + 5'-Phosphoribosyl-4-carboxy-5-aminoimidazole => ADP + Phosphate + 2 H+ + SAICAR  (cytosol)
   Genes: rta:Rta_36790

Subsystem: Purine metabolism